Carbohydrate metabolism > sucrose metabolism > regulation of sucrose/starch partitioning > bifunctional 6-phosphofructo-2-kinase and fructose-2,6-bisphosphatase
Chondrus crispus, MapMan bin assignment (Mercator4 X4, Ensembl Plants 39)

Identifier: 3.1.5.1
Parent bin: Carbohydrate metabolism > sucrose metabolism > regulation of sucrose/starch partitioning

Genes assigned to this bin (1):
- CHC_T00009308001 (6-phosphofructo-2-kinase/fructose-2, 6-biphosphatase 4)
